# Carbohydrate metabolism > starch metabolism > degradation > dephosphorylation > phosphoglucan phosphatase (SEX4)

Organism: Solanum lycopersicum
Source: MapMan bin assignment (PLAZA 5.0)

Genes assigned to this bin (2):
- LOC101266501 (phosphoglucan phosphatase DSP4, amyloplastic-like)
- ptpkis1 (protein tyrosine phosphatase)

Identifier: 3.2.3.2.1
Parent bin: Carbohydrate metabolism > starch metabolism > degradation > dephosphorylation
